Path2Models BMID000000141923: Ubiquinone and other terpenoid-quinone biosynthesis
Organism: Wolbachia sp. subsp. Drosophila simulans (strain wRi)
21 reactions and 12 genes.
The model assigns no subsystems; reactions are grouped by the KEGG pathway of their KEGG reaction, so a group may be only a fragment of its pathway. Arrows are two-way because the pipeline did not curate directions.

- H(+) + 2-methoxy-6-(all-trans-octaprenyl)phenol + S-adenosyl-L-homocysteine ⇌ S-adenosyl-L-methionine + 3-(all-trans-octaprenyl)benzene-1,2-diol in the intracellular. S-adenosyl-L-methionine:3-(all-trans-octaprenyl)benzene-1,2-diol 2-O-methyltransferase (EC 2.1.1.222, 2.1.1.64), encoded by WRi_004370 or MetaCyc_GHAN_404_MONOMER.
- 3-(all-trans-octaprenyl)benzene-1,2-diol + H2O + NADP(+) ⇌ H(+) + 2-octaprenylphenol + dioxygen + NADPH in the intracellular. R04987 (EC 1.14.13.-), encoded by WRi_008860 or MetaCyc_GHAN_835_MONOMER.
- H(+) + 4-hydroxy-3-octaprenylbenzoate ⇌ CO(2) + 2-octaprenylphenol in the intracellular. 3-octaprenyl-4-hydroxybenzoate carboxy-lyase (EC 4.1.1.-), encoded by WRi_003760 or WRi_013420 or MetaCyc_GHAN_1270_MONOMER.
- H(+) + 4-Hydroxy-3-polyprenylbenzoate ⇌ CO(2) + 2-Polyprenylphenol in the intracellular. 4-hydroxy-3-polyprenylbenzoate carboxy-lyase (EC 4.1.1.-), encoded by WRi_003760 or WRi_013420.
- H2O + NADP(+) + 2-Polyprenyl-6-hydroxyphenol ⇌ H(+) + dioxygen + 2-Polyprenylphenol + NADPH in the intracellular. 2-polyprenylphenol,NADPH:oxygen oxidoreductase (6-hydroxylating), encoded by WRi_008860.
- H2O + NADP(+) + 2-Polyprenyl-3-methyl-5-hydroxy-6-methoxy-1,4-benzoquinone ⇌ H(+) + dioxygen + NADPH + 2-Polyprenyl-3-methyl-6-methoxy-1,4-benzoquinone in the intracellular. R08775 (EC 1.14.13.-), encoded by WRi_012760.
- S-adenosyl-L-homocysteine + 2-Polyprenyl-3-methyl-6-methoxy-1,4-benzoquinone ⇌ S-adenosyl-L-methionine + 2-Polyprenyl-6-methoxy-1,4-benzoquinone in the intracellular. R08774 (EC 2.1.1.201), encoded by WRi_003960.
- H2O + 2-Polyprenyl-6-methoxy-1,4-benzoquinone ⇌ dioxygen + 2-Polyprenyl-6-methoxyphenol in the intracellular. R08773 (EC 1.14.13.-), encoded by WRi_000790.
- H(+) + S-adenosyl-L-homocysteine + 2-Polyprenyl-6-methoxyphenol ⇌ S-adenosyl-L-methionine + 2-Polyprenyl-6-hydroxyphenol in the intracellular. S-adenosyl-L-methionine:3-polyprenylcatechol 1-O-methyltransferase (EC 2.1.1.222), encoded by WRi_004370.
- S-adenosyl-L-homocysteine + Ubiquinone ⇌ S-adenosyl-L-methionine + 2-Polyprenyl-3-methyl-5-hydroxy-6-methoxy-1,4-benzoquinone in the intracellular. R08781 (EC 2.1.1.114, 2.1.1.64), encoded by WRi_004370.
- H(+) + S-adenosyl-L-homocysteine + Ubiquinone-8 ⇌ S-adenosyl-L-methionine + 5-hydroxy-6-methoxy-3-methyl-2-octaprenyl-1,4-benzoquinone in the intracellular. R05614 (EC 2.1.1.64), encoded by WRi_004370.
- H(+) + Phylloquinone + S-adenosyl-L-homocysteine ⇌ S-adenosyl-L-methionine + demethylphylloquinone in the intracellular. R06859 (EC 2.1.1.163), encoded by WRi_003960.
- H(+) + S-adenosyl-L-homocysteine + Menaquinone ⇌ S-adenosyl-L-methionine + 2-Demethylmenaquinone in the intracellular. S-adenosyl-L-methione:demethylmenaquinone methyltransferase (EC 2.1.1.163), encoded by WRi_003960.
- H(+) + S-adenosyl-L-homocysteine + 2-Octaprenyl-3-methyl-6-methoxy-1,4-benzoquinone ⇌ S-adenosyl-L-methionine + 6-methoxy-2-octaprenyl-1,4-benzoquinone in the intracellular. methyltransferase (EC 2.1.1.163, 2.1.1.201), encoded by WRi_003960.
- 2-methoxy-6-(all-trans-octaprenyl)phenol + dioxygen + NADPH ⇌ 6-methoxy-2-octaprenyl-1,4-benzoquinone + H2O + NADP(+) in the intracellular. R04989 (EC 1.14.13.-), encoded by WRi_000790.
- H(+) + H2O + NADP(+) + 2-Hexaprenyl-3-methyl-5-hydroxy-6-methoxy-1,4-benzoquinone ⇌ H(+) + dioxygen + NADPH + 2-Hexaprenyl-3-methyl-6-methoxy-1,4-benzoquinone in the intracellular. R04984 (EC 1.14.13.-), encoded by WRi_012760.
- 2-oxoglutarate + L-tyrosine zwitterion ⇌ 3-(4-hydroxyphenyl)pyruvate + L-glutamate in the intracellular. L-tyrosine:2-oxoglutarate aminotransferase (EC 2.6.1.1, 2.6.1.5, 2.6.1.57, 2.6.1.9), encoded by WRi_009850.
- H(+) + diphosphate(3-) + 4-Hydroxy-3-polyprenylbenzoate ⇌ 4-hydroxybenzoate + all-trans-Polyprenyl diphosphate in the intracellular. Polyisopentenylpyrolinate:4-hydroxybenzoate nonaprenyltransferase (EC 2.5.1.-, 2.5.1.39), encoded by WRi_013460.
- 4-hydroxybenzoate + all-trans-Octaprenyl diphosphate ⇌ diphosphate(3-) + 4-hydroxy-3-octaprenylbenzoate in the intracellular. all-trans-octaprenyl-diphosphate:4-hydroxybenzoate 3-octaprenyltransferase (EC 2.5.1.-, 2.5.1.39), encoded by WRi_013460.
- all-trans-Hexaprenyl diphosphate + 4-hydroxybenzoate ⇌ diphosphate(3-) + 3-hexaprenyl-4-hydroxybenzoate in the intracellular. R05616 (EC 2.5.1.-, 2.5.1.39), no gene assigned.
- H(+) + diphosphate(3-) + nonaprenyl-4-hydroxybenzoate ⇌ 4-hydroxybenzoate + Solanesyl diphosphate in the intracellular. solanesyl-diphosphate:4-hydroxybenzoate nonaprenyltransferase (EC 2.5.1.39), no gene assigned.